Chlorophyll biosynthesis in Adonisia turfae CCMR0081

Class: Porphyrin-containing compound metabolism. Proteins placed by automatic annotation (unreviewed entries).

Member: magnesium chelatase (EC 6.6.1.1). Genes: bchD (DXZ20_07425, A0A6M0RH38), bchI (DXZ20_34270, A0A6M0RXI7)
  protoporphyrin IX + Mg(2+) + ATP + H2O = Mg-protoporphyrin IX + ADP + phosphate + 3 H(+) [RHEA:13961]
Member: 3,8-divinyl protochlorophyllide a 8-vinyl-reductase (NADPH) (EC 1.3.1.75). Genes: DXZ20_26695 (A0A6M0RSG2)
  protochlorophyllide a + NADP(+) = 3,8-divinyl protochlorophyllide a + NADPH + H(+) [RHEA:48884]
Other members. Genes: DXZ20_02875 (A0A6M0RFY4)
